# Protein homeostasis > proteolysis > cysteine-type peptidase activities > C50-class protease separase (AESP)

Organism: Punica granatum
Source: MapMan bin assignment (PLAZA 5.0)

Genes assigned to this bin (1):
- PGR042G2027

Identifier: 19.4.1.6
Parent bin: Protein homeostasis > proteolysis > cysteine-type peptidase activities
